Phospholipid metabolism in Bifidobacterium aquikefiri

Class: Lipid metabolism. Proteins placed by automatic annotation (unreviewed entries).

Other members. Genes: BAQU_0794 (A0A261G5M9), BAQU_0882 (A0A261G5X0)
